N(7)-methylguanine-tRNA biosynthesis in Paenibacillus agaridevorans

Class: tRNA modification. Proteins placed by automatic annotation (unreviewed entries).

Member: tRNA (guanine(46)-N(7))-methyltransferase (EC 2.1.1.33). Genes: trmB (PAT3040_01310, A0A2R5EJI4)
  guanosine(46) in tRNA + S-adenosyl-L-methionine = N(7)-methylguanosine(46) in tRNA + S-adenosyl-L-homocysteine [RHEA:42708]
